Target: Avp
Organism: Rattus norvegicus (translated from human by orthology)
Identifier: P01186
Protein name: Vasopressin-neurophysin 2-copeptin

Regulation collected from pathway and interaction resources:
1. Signalling regulators without a cited paper, each activates Avp: A0A8I5ZN08, A0A8I5ZR21, A0A8I6A4N8, A0A8I6AEQ7, A0A8I6ANZ6, A6KRA3, Brcc3, Ctsb, Ctsh, Gsdmd, Ifna1, Ifna4l1, Ifnb1, Ifng, LOC120103158, LOC120103159, LOC120103164, Mavs, Mlkl, Nek7, Nfkb1, Ppip5k1, Sugt1, Txnip [KEGG]; Adcyap1, Crh, Il6, Tnf [Wang]
2. Signalling regulators without a cited paper, each inhibits Avp: Cish, Gpsm3 [KEGG]; Hmox1, Nppc, Tgfb1 [Wang]
3. Esr2 induces transcription of Avp [ExTRI, GEREDB, TRRUST, DoRothEA confidence D; PMID 11089536, 12834440, 17412808, 19383875]
4. Usf2 induces transcription of Avp [ExTRI, GEREDB, PAZAR, RegNetwork, TFactS, TRED, DoRothEA confidence D; PMID 15856526, 10585887, 12403649]
5. Esr1 induces transcription of Avp [ExTRI, PAZAR, RegNetwork, TRED, TRRUST, DoRothEA confidence A; PMID 11089536]
6. Myc (Myc proto-oncogene protein) induces transcription of Avp [DoRothEA-A, HTRI, HTRIdb, RegNetwork, TRED, DoRothEA confidence A; PMID 12695333]
7. Nfkb1 induces transcription of Avp [ExTRI, KEGG; PMID 12454009]
8. Transcription factors without a cited paper, each regulates transcription of Avp: Bmal1 [TFe, DoRothEA confidence A]
9. Binding partners, no direction known: Cryab [HINT, Lit-BM-17; PMID 16274233, 17075130]